Organism: Trinickia fusca. Proteins placed by automatic annotation (unreviewed entries).

Sub-pathway: UDP from UMP (UMPK route)
Step 1 of 1: UMP kinase (EC 2.7.4.22). Genes: pyrH (D7S89_04240, A0A494XSB3)
  UMP + ATP = UDP + ADP [RHEA:24400]

Sub-pathway: CTP from UDP
Step 2 of 2: CTP synthase (glutamine hydrolyzing) (EC 6.3.4.2). Genes: pyrG (D7S89_04795, A0A494XL20)
  UTP + L-glutamine + ATP + H2O = CTP + L-glutamate + ADP + phosphate + 2 H(+) [RHEA:26426]
  L-glutamine + H2O = L-glutamate + NH4(+) [RHEA:15889]
  UTP + NH4(+) + ATP = CTP + ADP + phosphate + 2 H(+) [RHEA:16597]

Pathway: CTP biosynthesis via de novo pathway (pyrimidine metabolism) in Trinickia fusca.
